Organism: Beta vulgaris
Source: MapMan bin assignment (PLAZA 5.0)

Genes assigned to this bin (8):
EL10As3g23335, EL10Ac8g18802, EL10Ac1g00119, EL10Ac5g12095, EL10Ac3g05049, EL10Ac7g16704, EL10Ac5g13016, EL10Ac2g04245

MapMan bin: RNA biosynthesis > transcriptional regulation > transcription factor (PLATZ)
Identifier: 15.5.41
Parent bin: RNA biosynthesis > transcriptional regulation
